# Histidine metabolism - Corynebacterium imitans
KEGG pathway cii00340
Organism: Corynebacterium imitans (Prokaryotes > Bacteria > Actinomycetota > Corynebacterium)
The steps and any description are KEGG's general ones. This genome's genes are matched to them by orthology.
Only part of this genome's gene assignments is listed here.
Class: Metabolism > Amino acid metabolism

## Histidine biosynthesis, PRPP => histidine (module M00026, complete in this genome)
1) 5-Phospho-alpha-D-ribose 1-diphosphate <=> 1-(5-Phospho-D-ribosyl)-ATP. 1-(5-Phospho-D-ribosyl)-ATP + Diphosphate <=> ATP + 5-Phospho-alpha-D-ribose 1-diphosphate (R01071, EC 2.4.2.17). Catalysed by ATP phosphoribosyltransferase: CIMIT_06430.
2) 1-(5-Phospho-D-ribosyl)-ATP => Phosphoribosyl-AMP. 1-(5-Phospho-D-ribosyl)-ATP + H2O <=> Phosphoribosyl-AMP + Diphosphate (R04035, EC 3.6.1.31). Catalysed by phosphoribosyl-ATP pyrophosphohydrolase: hisE (CIMIT_06435).
3) Phosphoribosyl-AMP => 5-(5-Phospho-D-ribosylaminoformimino)-1-(5-phosphoribosyl)-imidazole-4-carboxamide. Phosphoribosyl-AMP + H2O <=> 5-(5-Phospho-D-ribosylaminoformimino)-1-(5-phosphoribosyl)-imidazole-4-carboxamide (R04037, EC 3.5.4.19). Catalysed by phosphoribosyl-AMP cyclohydrolase: CIMIT_07925.
4) 5-(5-Phospho-D-ribosylaminoformimino)-1-(5-phosphoribosyl)-imidazole-4-carboxamide <=> N-(5'-Phospho-D-1'-ribulosylformimino)-5-amino-1-(5''-phospho-D-ribosyl)-4-imidazolecarboxamide (R04640, EC 5.3.1.16). Catalysed by phosphoribosyl isomerase A: CIMIT_07940.
5) N-(5'-Phospho-D-1'-ribulosylformimino)-5-amino-1-(5''-phospho-D-ribosyl)-4-imidazolecarboxamide => D-erythro-1-(Imidazol-4-yl)glycerol 3-phosphate. N-(5'-Phospho-D-1'-ribulosylformimino)-5-amino-1-(5''-phospho-D-ribosyl)-4-imidazolecarboxamide + L-Glutamine <=> D-erythro-1-(Imidazol-4-yl)glycerol 3-phosphate + 1-(5'-Phosphoribosyl)-5-amino-4-imidazolecarboxamide + L-Glutamate (R04558, EC 4.3.2.10). Catalysed by imidazole glycerol-phosphate synthase subunit HisF: CIMIT_07930; imidazole glycerol-phosphate synthase subunit HisH: CIMIT_07945.
6) D-erythro-1-(Imidazol-4-yl)glycerol 3-phosphate => 3-(Imidazol-4-yl)-2-oxopropyl phosphate. D-erythro-1-(Imidazol-4-yl)glycerol 3-phosphate <=> 3-(Imidazol-4-yl)-2-oxopropyl phosphate + H2O (R03457, EC 4.2.1.19). Catalysed by imidazoleglycerol-phosphate dehydratase: CIMIT_07960.
7) 3-(Imidazol-4-yl)-2-oxopropyl phosphate <=> L-Histidinol phosphate. L-Histidinol phosphate + 2-Oxoglutarate <=> 3-(Imidazol-4-yl)-2-oxopropyl phosphate + L-Glutamate (R03243, EC 2.6.1.9). Catalysed by histidinol-phosphate aminotransferase: CIMIT_03855, CIMIT_07965.
8) L-Histidinol phosphate => L-Histidinol. L-Histidinol phosphate + H2O <=> L-Histidinol + Orthophosphate (R03013, EC 3.1.3.15). Catalysed by histidinol-phosphatase: CIMIT_03105.
9) L-Histidinol => L-Histidinal. L-Histidinol + NAD+ <=> L-Histidinal + NADH + H+ (R03012, EC 1.1.1.23). Catalysed by histidinol dehydrogenase: CIMIT_07970.
10) L-Histidinal => L-Histidine. L-Histidinal + H2O + NAD+ <=> L-Histidine + NADH + H+ (R01163, EC 1.1.1.23). Catalysed by histidinol dehydrogenase: CIMIT_07970.

## Histidine degradation, histidine => N-formiminoglutamate => glutamate (module M00045, complete in this genome)
1) L-Histidine => Urocanate. L-Histidine <=> Urocanate + Ammonia (R01168, EC 4.3.1.3). Catalysed by histidine ammonia-lyase: CIMIT_09865.
2) Urocanate => 4-Imidazolone-5-propanoate. 4-Imidazolone-5-propanoate <=> Urocanate + H2O (R02914, EC 4.2.1.49). Catalysed by urocanate hydratase: CIMIT_09845.
3) 4-Imidazolone-5-propanoate => N-Formimino-L-glutamate. 4-Imidazolone-5-propanoate + H2O <=> N-Formimino-L-glutamate (R02288, EC 3.5.2.7). Catalysed by imidazolonepropionase: CIMIT_09840.
4) N-Formimino-L-glutamate => N-Formyl-L-glutamate. Reaction R02286.
5) N-Formyl-L-glutamate => L-Glutamate. Reaction R00525.
- Alternative to steps 4-5: N-Formimino-L-glutamate => L-Glutamate. N-Formimino-L-glutamate + H2O <=> L-Glutamate + Formamide (R02285, EC 3.5.3.8). Catalysed by formiminoglutamase: CIMIT_09875.

## Modules complete in this genome
- Histidine biosynthesis, PRPP => histidine (M00026)
- Histidine degradation, histidine => N-formiminoglutamate => glutamate (M00045)
